A KEGG organism pathway
Organism: Burkholderia aenigmatica (Prokaryotes > Bacteria > Betaproteobacteria > Burkholderia)
Genes are placed on KEGG's reference pathway by orthology. The organism may not use every step.

## Reaction sequence 1
1. Phosphoenolpyruvate + D-Erythrose 4-phosphate => 2-Dehydro-3-deoxy-D-arabino-heptonate 7-phosphate. Phosphoenolpyruvate + D-Erythrose 4-phosphate + H2O <=> 2-Dehydro-3-deoxy-D-arabino-heptonate 7-phosphate + Orthophosphate (R01826, EC 2.5.1.54). Catalysed by 3-deoxy-7-phosphoheptulonate synthase: aroG (L3V59_03555), L3V59_09965, L3V59_28800.
2. 2-Dehydro-3-deoxy-D-arabino-heptonate 7-phosphate => 3-Dehydroquinate. 2-Dehydro-3-deoxy-D-arabino-heptonate 7-phosphate <=> 3-Dehydroquinate + Orthophosphate (R03083, EC 4.2.3.4). Catalysed by 3-dehydroquinate synthase: aroB (L3V59_01670).
3. 3-Dehydroquinate <=> 3-Dehydroshikimate. 3-Dehydroquinate <=> 3-Dehydroshikimate + H2O (R03084, EC 4.2.1.10). Catalysed by 3-dehydroquinate dehydratase II: aroQ (L3V59_02845), aroQ (L3V59_27500).
4. 3-Dehydroshikimate <=> Shikimate. Shikimate + NADP+ <=> 3-Dehydroshikimate + NADPH + H+ (R02413, EC 1.1.1.25). Catalysed by shikimate dehydrogenase: aroE (L3V59_02875).
5. Shikimate => Shikimate 3-phosphate. ATP + Shikimate <=> ADP + Shikimate 3-phosphate (R02412, EC 2.7.1.71). Catalysed by shikimate kinase: L3V59_33930, L3V59_01665.
6. Shikimate 3-phosphate <=> 5-O-(1-Carboxyvinyl)-3-phosphoshikimate. Phosphoenolpyruvate + Shikimate 3-phosphate <=> Orthophosphate + 5-O-(1-Carboxyvinyl)-3-phosphoshikimate (R03460, EC 2.5.1.19). Catalysed by 3-phosphoshikimate 1-carboxyvinyltransferase: aroA (L3V59_05190).
7. 5-O-(1-Carboxyvinyl)-3-phosphoshikimate => Chorismate. 5-O-(1-Carboxyvinyl)-3-phosphoshikimate <=> Chorismate + Orthophosphate (R01714, EC 4.2.3.5). Catalysed by chorismate synthase: aroC (L3V59_07950).

## Reaction sequence 2
1. Chorismate => Anthranilate. Chorismate + Ammonia <=> Anthranilate + Pyruvate + H2O (R00985, EC 4.1.3.27). Catalysed by anthranilate synthase component I: trpE (L3V59_02460); anthranilate synthase component II: L3V59_02455. Alternatively: Chorismate + L-Glutamine <=> Anthranilate + Pyruvate + L-Glutamate (R00986, EC 4.1.3.27). Catalysed by anthranilate synthase component I: trpE; anthranilate synthase component II: L3V59_02455.
2. Anthranilate <=> N-(5-Phospho-D-ribosyl)anthranilate. N-(5-Phospho-D-ribosyl)anthranilate + Diphosphate <=> Anthranilate + 5-Phospho-alpha-D-ribose 1-diphosphate (R01073, EC 2.4.2.18). Catalysed by anthranilate phosphoribosyltransferase: trpD (L3V59_02450).
3. N-(5-Phospho-D-ribosyl)anthranilate <=> 1-(2-Carboxyphenylamino)-1-deoxy-D-ribulose 5-phosphate (R03509, EC 5.3.1.24). Catalysed by phosphoribosylanthranilate isomerase: L3V59_34770.
4. 1-(2-Carboxyphenylamino)-1-deoxy-D-ribulose 5-phosphate <=> Indoleglycerol phosphate. 1-(2-Carboxyphenylamino)-1-deoxy-D-ribulose 5-phosphate <=> Indoleglycerol phosphate + CO2 + H2O (R03508, EC 4.1.1.48). Catalysed by indole-3-glycerol phosphate synthase: trpC (L3V59_02445).
5. Indoleglycerol phosphate <=> L-Tryptophan. L-Serine + Indoleglycerol phosphate <=> L-Tryptophan + D-Glyceraldehyde 3-phosphate + H2O (R02722, EC 4.2.1.20). Catalysed by tryptophan synthase alpha chain: trpA (L3V59_34785); tryptophan synthase beta chain: trpB (L3V59_34775).

## Reaction sequence 3
1. Chorismate <=> Prephenate (R01715, EC 5.4.99.5). Catalysed by chorismate mutase: L3V59_04970; chorismate mutase / prephenate dehydratase: pheA (L3V59_05180).
2. Prephenate => Phenylpyruvate. Prephenate <=> Phenylpyruvate + H2O + CO2 (R01373, EC 4.2.1.51, 4.2.1.91). Catalysed by cyclohexadienyl dehydratase: L3V59_00590; chorismate mutase / prephenate dehydratase: pheA.
3. Phenylpyruvate <=> L-Phenylalanine. L-Phenylalanine + 2-Oxoglutarate <=> Phenylpyruvate + L-Glutamate (R00694, EC 2.6.1.1, 2.6.1.57, 2.6.1.9). Catalysed by aspartate aminotransferase: L3V59_38270, L3V59_39060; histidinol-phosphate aminotransferase: L3V59_40645, hisC (L3V59_01825), hisC (L3V59_16135); aromatic-amino-acid transaminase: L3V59_12375, L3V59_12970, L3V59_20585.

## Reaction sequence 4
1. Chorismate <=> Prephenate. Reaction R01715 (L3V59_04970, pheA), as in step 1 of reaction sequence 3.
2. Prephenate <=> 3-(4-Hydroxyphenyl)pyruvate. Prephenate + NAD+ <=> 3-(4-Hydroxyphenyl)pyruvate + CO2 + NADH + H+ (R01728, EC 1.3.1.12). Catalysed by prephenate dehydrogenase: L3V59_05185.
3. 3-(4-Hydroxyphenyl)pyruvate <=> L-Tyrosine. L-Tyrosine + 2-Oxoglutarate <=> 3-(4-Hydroxyphenyl)pyruvate + L-Glutamate (R00734, EC 2.6.1.1, 2.6.1.57, 2.6.1.9). Catalysed by aspartate aminotransferase: L3V59_38270, L3V59_39060; histidinol-phosphate aminotransferase: L3V59_40645, hisC; aromatic-amino-acid transaminase: L3V59_12375, L3V59_12970, L3V59_20585.

## Further reactions
Prephenate => L-Arogenate. Oxaloacetate + L-Arogenate <=> L-Aspartate + Prephenate (R01731, EC 2.6.1.57). Catalysed by aromatic-amino-acid transaminase: L3V59_12375, L3V59_12970, L3V59_20585.
L-Arogenate => L-Phenylalanine. L-Arogenate <=> L-Phenylalanine + H2O + CO2 (R00691, EC 4.2.1.51, 4.2.1.91). Catalysed by cyclohexadienyl dehydratase: L3V59_00590; chorismate mutase / prephenate dehydratase: pheA.
3-Dehydroshikimate => 3,4-Dihydroxybenzoate. 3-Dehydroshikimate <=> 3,4-Dihydroxybenzoate + H2O (R01627, EC 4.2.1.118). Catalysed by 3-dehydroshikimate dehydratase: L3V59_27505.
Shikimate <=> 3-Dehydroshikimate. Shikimate + NAD+ <=> 3-Dehydroshikimate + NADH + H+ (R06847, EC 1.1.1.24). Catalysed by quinate/shikimate dehydrogenase (NAD+): L3V59_27495.
Chorismate => 3-Hydroxybenzoate. Chorismate <=> 3-Hydroxybenzoate + Pyruvate (R10597, EC 4.1.3.45). Catalysed by chorismate lyase / 3-hydroxybenzoate synthase: L3V59_15805.
Indoleglycerol phosphate <=> Indole. Indoleglycerol phosphate <=> Indole + D-Glyceraldehyde 3-phosphate (R02340, EC 4.2.1.20). Catalysed by tryptophan synthase alpha chain: trpA; tryptophan synthase beta chain: trpB.
Indole => L-Tryptophan. L-Serine + Indole <=> L-Tryptophan + H2O (R00674, EC 4.2.1.20). Catalysed by tryptophan synthase alpha chain: trpA; tryptophan synthase beta chain: trpB.
L-Phenylalanine => L-Tyrosine. Tetrahydrobiopterin + L-Phenylalanine + Oxygen <=> Dihydrobiopterin + L-Tyrosine + H2O (R01795, EC 1.14.16.1). Catalysed by phenylalanine-4-hydroxylase: phhA (L3V59_00440).
Quinate <=> 3-Dehydroquinate. Quinate + NAD+ <=> 3-Dehydroquinate + NADH + H+ (R01872, EC 1.1.1.24). Catalysed by quinate/shikimate dehydrogenase (NAD+): L3V59_27495.

The pathway described above: Phenylalanine, tyrosine and tryptophan biosynthesis - Burkholderia aenigmatica
KEGG pathway baen00400
Class: Metabolism > Amino acid metabolism

## Modules complete in this genome
Shikimate pathway, phosphoenolpyruvate + erythrose-4P => chorismate (M00022)
Tryptophan biosynthesis, chorismate => tryptophan (M00023)
Phenylalanine biosynthesis, chorismate => phenylpyruvate => phenylalanine (M00024)
Tyrosine biosynthesis, chorismate => HPP => tyrosine (M00025)
